IRAK1 recruits IKK complex

Organism: Mus musculus
Source: Reactome R-MMU-937039; GO: positive regulation of canonical NF-kappaB signal transduction (GO:0043123)

Inferred computationally, by protein orthology, from the curated human pathway; names of forms and residue numbers follow that pathway's proteins.

PMID: 16477006, 18276832, 15767370, 12856330, 14625308, 14661019, 15695821, 18347055

Part of: MyD88 cascade initiated on plasma membrane; MyD88:MAL(TIRAP) cascade initiated on plasma membrane

Steps in order:

Reaction 1: Pellino binds hp-IRAK1:TRAF6
Equation: p-Pellino-1,2,(3) [cytosol] + TRAF6:hp-IRAK1 [plasma membrane] -> TRAF6:hp-IRAK1:Pellino [plasma membrane]
Where:
  p-Pellino-1,2,(3) = any of phospho-Peli1, phospho-Peli2, phospho-Peli3
  phospho-Peli1: with phosphorylated residue
  phospho-Peli2: with phosphorylated residue
  phospho-Peli3: with phosphorylated residue
  TRAF6:hp-IRAK1 = complex of p-2S,S376,T,T209,T387-IRAK1 (Irak1), TRAF6
  p-2S,S376,T,T209,T387-IRAK1 (Irak1): with O-phospho-L-threonine at 387, O-phospho-L-serine at 376, O-phospho-L-threonine at 209, 2 x O-phospho-L-serine, O-phospho-L-threonine
  TRAF6:hp-IRAK1:Pellino = complex of p-Pellino-1,2,(3), TRAF6:hp-IRAK1
PMID: 12496252, 17997719, 12860405, 16884718, 17675297, 18326498, 15917247, 19022706
Next: step 2

Reaction 2: IRAK1 phosphorylates Pellino
Equation: ATP [cytosol] + TRAF6:hp-IRAK1:Pellino [plasma membrane] -> ADP [cytosol] + TRAF6:hp-IRAK1:Pellino [plasma membrane]
Catalysed by: TRAF6:hp-IRAK1:Pellino [plasma membrane], protein kinase activity (active unit: p-2S,S376,T,T209,T387-IRAK1 (Irak1))
PMID: 17997719, 19264966, 17675297
Next: step 3

Reaction 3: Pellino ubiquitinates hp-IRAK1
Equation: 2 K63polyUb [cytosol] + TRAF6:hp-IRAK1:Pellino [plasma membrane] + UBE2N:UBE2V1 [cytosol] -> K63-linked polyUb p-IRAK1:TRAF6 [cytosol] + p-Pellino-1,2,(3) [cytosol] + UBE2N:UBE2V1 [cytosol]
Catalysed by: TRAF6:hp-IRAK1:Pellino [plasma membrane], ubiquitin-ubiquitin ligase activity (active unit: p-Pellino-1,2,(3))
Where:
  UBE2N:UBE2V1 = complex of UBE2N, UBE2V1
  K63-linked polyUb p-IRAK1:TRAF6 = complex of phospho-K63polyUb-hp-IRAK1 (Irak1) {O-phospho-L-threonine at 209, O-phospho-L-serine at 376, O-phospho-L-threonine at 387, O-phospho-L-threonine, 2 x O-phospho-L-serine, ubiquitinylated lysine at 134, ubiquitinylated lysine at 160}, TRAF6
PMID: 17997719, 18724939, 16884718, 17675297, 18326498, 18347055, 19022706, 18180283
Next: step 4

Reaction 4: NEMO subunit of IKK complex binds to activated IRAK1
Equation: CHUK:IKBKB:IKBKG + K63-linked polyUb p-IRAK1:TRAF6 -> TRAF6:K63-linked polyUb p-IRAK1:IKK complex
Compartment: cytosol
Where:
  CHUK:IKBKB:IKBKG = complex of CHUK, IKBKB, IKBKG
  TRAF6:K63-linked polyUb p-IRAK1:IKK complex = complex of CHUK:IKBKB:IKBKG, K63-linked polyUb p-IRAK1:TRAF6
PMID: 16603398, 16547522, 18347055, 18180283, 19022706

Genes (10): Chuk, Ikbkb, Ikbkg, Irak1, Peli1, Peli2, Peli3, Traf6, Ube2n, Ube2v1